D-alanine biosynthesis in Anoxybacillus thermarum

Class: Amino-acid biosynthesis. Proteins placed by automatic annotation (unreviewed entries).

Sub-pathway: D-alanine from L-alanine
Step 1 of 1: alanine racemase (EC 5.1.1.1). Genes: LH47_00516 (A0A0D0S1F7)
  L-alanine = D-alanine [RHEA:20249]
